Pathway: Amino sugar and nucleotide sugar metabolism - Bifidobacterium crudilactis UW_FK_BIF1_1
KEGG pathway bcru00520
Organism: Bifidobacterium crudilactis UW_FK_BIF1_1
Genes are placed on KEGG's reference pathway by orthology. The organism may not use every step.
Only part of this genome's gene assignments is listed here.
Class: Metabolism > Glycan biosynthesis and metabolism

UDP-GlcNAc biosynthesis, prokaryotes, Fru-6P => UDP-GlcNAc (module M00909, complete in this genome):
Step 1: D-Fructose 6-phosphate => D-Glucosamine 6-phosphate. Reaction R00768.
Step 2: D-Glucosamine 6-phosphate <=> alpha-D-Glucosamine 1-phosphate. Reaction R02060.
Step 3: alpha-D-Glucosamine 1-phosphate => N-Acetyl-alpha-D-glucosamine 1-phosphate. Acetyl-CoA + alpha-D-Glucosamine 1-phosphate <=> CoA + N-Acetyl-alpha-D-glucosamine 1-phosphate (R05332, EC 2.3.1.157). Catalysed by bifunctional UDP-N-acetylglucosamine pyrophosphorylase / glucosamine-1-phosphate N-acetyltransferase: glmU (ACFWT0_01515).
Step 4: N-Acetyl-alpha-D-glucosamine 1-phosphate => UDP-N-acetyl-alpha-D-glucosamine. UTP + N-Acetyl-alpha-D-glucosamine 1-phosphate <=> Diphosphate + UDP-N-acetyl-alpha-D-glucosamine (R00416, EC 2.7.7.23). Catalysed by bifunctional UDP-N-acetylglucosamine pyrophosphorylase / glucosamine-1-phosphate N-acetyltransferase: glmU.

Further reactions:
alpha-D-Glucose 6-phosphate <=> D-Glucose 1-phosphate. D-Glucose 1-phosphate <=> alpha-D-Glucose 6-phosphate (R00959, EC 5.4.2.2). Catalysed by phosphoglucomutase: pgm (ACFWT0_10415).
UDP-glucose <=> UDP-alpha-D-galactose (R00291, EC 5.1.3.2). Catalysed by UDP-glucose 4-epimerase: galE (ACFWT0_00225).

Modules complete in this genome:
UDP-GlcNAc biosynthesis, prokaryotes, Fru-6P => UDP-GlcNAc (M00909)
UDP-Galf biosynthesis, UDP-Glc => UDP-Galf (M01004)
